Other glycan degradation - Serratia marcescens WW4
KEGG pathway smw00511
Organism: Serratia marcescens WW4 (Prokaryotes > Bacteria > Enterobacteria > Serratia)
Genes are placed on KEGG's reference pathway by orthology. The organism may not use every step.
Class: Metabolism > Glycan biosynthesis and metabolism

[Genes]
- SMWW4_v1c32210: beta-D-galactosidase [K01190; EC 3.2.1.23]
- ebgA (SMWW4_v1c19850): cryptic beta-D-galactosidase, alpha subunit [K12111; EC 3.2.1.23]
- ebgC (SMWW4_v1c19860): cryptic beta-D-galactosidase, beta subunit [K12112]
- SMWW4_v1c04780: beta-N-acetylhexosaminidase [K12373; EC 3.2.1.52]
- SMWW4_v1c12000: beta-N-acetylhexosaminidase [K12373; EC 3.2.1.52]
